Organism: Mesorhizobium waimense. Proteins placed by automatic annotation (unreviewed entries).

Sub-pathway: FMN from riboflavin (ATP route)
Step 1 of 1: riboflavin kinase (EC 2.7.1.26); FAD synthase (EC 2.7.7.2). Genes: D3227_25415 (A0A3A5KCG2)
  riboflavin + ATP = FMN + ADP + H(+) [RHEA:14357]
  FMN + ATP + H(+) = FAD + diphosphate [RHEA:17237]

Pathway: FMN biosynthesis (cofactor biosynthesis) in Mesorhizobium waimense.
